Malonyl-CoA biosynthesis in Adlercreutzia rubneri

Class: Lipid metabolism. Proteins placed by automatic annotation (unreviewed entries).

Sub-pathway: malonyl-CoA from acetyl-CoA
Step 1 of 1: biotin carboxylase (EC 6.3.4.14). Genes: accC (GO707_08005, A0A7K1T6A1)
  N(6)-biotinyl-L-lysyl-[protein] + hydrogencarbonate + ATP = N(6)-carboxybiotinyl-L-lysyl-[protein] + ADP + phosphate + H(+) [RHEA:13501]
Step 1 of 1: acetyl-CoA carboxytransferase (EC 2.1.3.15). Genes: accA (GO707_06630, A0A7K1T5L6)
  N(6)-carboxybiotinyl-L-lysyl-[protein] + acetyl-CoA = N(6)-biotinyl-L-lysyl-[protein] + malonyl-CoA [RHEA:54728]
